MapMan bin: Cell cycle organisation > cytokinesis > phragmoplast microtubule organization > protein kinase (RUK)
Species: Digitaria exilis
Database: MapMan bin assignment (PLAZA 5.0)
Identifier: 13.4.3.3
Parent bin: Cell cycle organisation > cytokinesis > phragmoplast microtubule organization

Genes assigned to this bin (2):
- Dexi5A01G0011570
- Dexi5B01G0011880
